A KEGG organism pathway
Organism: Methylobacterium radiotolerans (Prokaryotes > Bacteria > Alphaproteobacteria > Methylobacterium)
The steps and any description are KEGG's general ones. This genome's genes are matched to them by orthology.

## Reactions
- 3-Hydroxyanthranilate => Cinnavalininate. 2 3-Hydroxyanthranilate + 4 Oxygen <=> Cinnavalininate + 2 Superoxide + 2 Hydrogen peroxide + 2 H+ (R02670, EC 1.11.1.21, 1.11.1.6). Catalysed by catalase: Mrad2831_0632, Mrad2831_1888, Mrad2831_4410; catalase-peroxidase: Mrad2831_4830.
- Indole-3-acetaldehyde => Indole-3-acetate. Indole-3-acetaldehyde + NAD+ + H2O <=> Indole-3-acetate + NADH + H+ (R02678, EC 1.2.1.3). Catalysed by aldehyde dehydrogenase (NAD+): Mrad2831_3253, Mrad2831_4757, Mrad2831_4827.
- (Indol-3-yl)acetamide => Indole-3-acetate. (Indol-3-yl)acetamide + H2O <=> Indole-3-acetate + Ammonia (R03096, EC 3.5.1.4). Catalysed by amidase: Mrad2831_0230, Mrad2831_0894, Mrad2831_5322, Mrad2831_5504.
- 3-Indoleacetonitrile => Indole-3-acetate. 3-Indoleacetonitrile + 2 H2O <=> Indole-3-acetate + Ammonia (R03093, EC 3.5.5.1). Catalysed by nitrilase: Mrad2831_0245.
- 3-Indoleacetonitrile => (Indol-3-yl)acetamide. (Indol-3-yl)acetamide <=> 3-Indoleacetonitrile + H2O (R04020, EC 4.2.1.84). Catalysed by nitrile hydratase subunit alpha: Mrad2831_0904; nitrile hydratase subunit beta: Mrad2831_0905.
- 3-Hydroxykynurenamine => 4,8-Dihydroxyquinoline. 3-Hydroxykynurenamine + Oxygen <=> 4,8-Dihydroxyquinoline + Ammonia + Hydrogen peroxide (R04907, EC 1.4.3.4). Catalysed by monoamine oxidase: Mrad2831_0785, Mrad2831_1384, Mrad2831_5276.
- 2-Oxoadipate => Glutaryl-CoA. 2-Oxoadipate + CoA + NAD+ <=> Glutaryl-CoA + CO2 + NADH + H+ (R01933, EC 1.2.1.-). Catalysed by dihydrolipoyl dehydrogenase: Mrad2831_0926, Mrad2831_0994, Mrad2831_3724, Mrad2831_5611; 2-oxoglutarate dehydrogenase E2 component (dihydrolipoamide succinyltransferase): Mrad2831_0924.
- Glutaryl-CoA => Crotonoyl-CoA. Glutaryl-CoA + Electron-transferring flavoprotein <=> Crotonoyl-CoA + Reduced electron-transferring flavoprotein + CO2 (R02488, EC 1.3.8.6). Catalysed by glutaryl-CoA dehydrogenase: Mrad2831_5095.
- Crotonoyl-CoA => (S)-3-Hydroxybutanoyl-CoA. (S)-3-Hydroxybutanoyl-CoA <=> Crotonoyl-CoA + H2O (R03026, EC 4.2.1.17). Catalysed by enoyl-CoA hydratase: Mrad2831_3781; 3-hydroxyacyl-CoA dehydrogenase / enoyl-CoA hydratase / 3-hydroxybutyryl-CoA epimerase: Mrad2831_0006.
- (S)-3-Hydroxybutanoyl-CoA => Acetoacetyl-CoA. (S)-3-Hydroxybutanoyl-CoA + NAD+ <=> Acetoacetyl-CoA + NADH + H+ (R01975, EC 1.1.1.35). Catalysed by 3-hydroxyacyl-CoA dehydrogenase / enoyl-CoA hydratase / 3-hydroxybutyryl-CoA epimerase: Mrad2831_0006.
- Acetoacetyl-CoA => Acetyl-CoA. 2 Acetyl-CoA <=> CoA + Acetoacetyl-CoA (R00238, EC 2.3.1.9). Catalysed by acetyl-CoA C-acetyltransferase: Mrad2831_0003, Mrad2831_0689, Mrad2831_4451, Mrad2831_5118.
- 5-Hydroxykynurenamine => 4,6-Dihydroxyquinoline. 5-Hydroxykynurenamine + H2O + Oxygen <=> 4,6-Dihydroxyquinoline + Ammonia + Hydrogen peroxide + H2O (R04908, EC 1.4.3.4). Catalysed by monoamine oxidase: Mrad2831_0785, Mrad2831_1384, Mrad2831_5276.
- Serotonin => 5-Hydroxyindoleacetaldehyde. Serotonin + H2O + Oxygen <=> 5-Hydroxyindoleacetaldehyde + Ammonia + Hydrogen peroxide (R02908, EC 1.4.3.4). Catalysed by monoamine oxidase: Mrad2831_0785, Mrad2831_1384, Mrad2831_5276.
- 5-Hydroxyindoleacetaldehyde => 5-Hydroxyindoleacetate. 5-Hydroxyindoleacetaldehyde + NAD+ + H2O <=> 5-Hydroxyindoleacetate + H+ + NADH (R04903, EC 1.2.1.3). Catalysed by aldehyde dehydrogenase (NAD+): Mrad2831_3253, Mrad2831_4757, Mrad2831_4827.
- Tryptamine => Indole-3-acetaldehyde. Tryptamine + H2O + Oxygen <=> Indole-3-acetaldehyde + Ammonia + Hydrogen peroxide (R02173, EC 1.4.3.4). Catalysed by monoamine oxidase: Mrad2831_0785, Mrad2831_1384, Mrad2831_5276.

This pathway is Tryptophan metabolism - Methylobacterium radiotolerans.
KEGG pathway mrd00380
Class: Metabolism > Amino acid metabolism
